A KEGG organism pathway
Organism: Pediococcus siamensis (Prokaryotes > Bacteria > Bacilli > Pediococcus)
Genes are placed on KEGG's reference pathway by orthology. The organism may not use every step.
Only part of this genome's gene assignments is listed here.

Reactions
* L-Aspartate => 4-Phospho-L-aspartate. ATP + L-Aspartate <=> ADP + 4-Phospho-L-aspartate (R00480, EC 2.7.2.4). Catalysed by aspartate kinase: ACLJJ6_01395.
* Glycine <=> L-Serine. 5,10-Methylenetetrahydrofolate + Glycine + H2O <=> Tetrahydrofolate + L-Serine (R00945, EC 2.1.2.1). Catalysed by glycine hydroxymethyltransferase: glyA (ACLJJ6_02985).
* D-Serine <=> Pyruvate. D-Serine <=> Pyruvate + Ammonia (R00221, EC 4.3.1.18). Catalysed by D-serine dehydratase: ACLJJ6_09735.
* D-Glycerate => 2-Phospho-D-glycerate. D-Glycerate + ATP <=> 2-Phospho-D-glycerate + ADP (R08572, EC 2.7.1.165). Catalysed by glycerate 2-kinase: ACLJJ6_04185.
* 2-Phospho-D-glycerate <=> 3-Phospho-D-glycerate (R01518, EC 5.4.2.11). Catalysed by 2,3-bisphosphoglycerate-dependent phosphoglycerate mutase: ACLJJ6_00210.

The pathway described above: Glycine, serine and threonine metabolism - Pediococcus siamensis
KEGG pathway psis00260
Class: Metabolism > Amino acid metabolism
